Quorum sensing - Actinoplanes friuliensis
KEGG pathway afs02024
Organism: Actinoplanes friuliensis (Prokaryotes > Bacteria > Actinomycetota > Actinoplanes)
The steps and any description are KEGG's general ones. This genome's genes are matched to them by orthology.
Class: Cellular Processes > Cellular community - prokaryotes

[Genes]
AFR_10290: anthranilate synthase component I [K01657; EC 4.1.3.27]
AFR_09650: phospho-2-dehydro-3-deoxyheptonate aldolase [K01626; EC 2.5.1.54]
AFR_03930: phospho-2-dehydro-3-deoxyheptonate aldolase [K01626; EC 2.5.1.54]
AFR_11460: phenazine biosynthesis protein PhzE [K13063; EC 2.6.1.86]
AFR_40040: phenazine biosynthesis protein phzf family [K06998; EC 5.3.3.17]
AFR_21845: winged helix family two component transcriptional regulator [K07667]
AFR_15690: extracellular solute-binding protein [K02055]
AFR_20530: putative ABC transporter substrate-binding protein [K02055]
AFR_20935: putative ABC transporter substrate-binding protein [K02055]
AFR_20515: ABC transporter permease [K02053]
AFR_20945: ABC transporter permease [K02053]
AFR_15685: binding-protein-dependent transport systems inner membrane component [K02053]
AFR_20520: ABC transporter permease [K02054]
AFR_20940: ABC transporter permease [K02054]
AFR_15680: spermidine/putrescine ABC transporter ATPase [K02052]
AFR_20525: ABC-type spermidine/putrescine transport system, ATPase component [K02052]
AFR_20950: putative ABC transporter ATP-binding protein [K02052]
AFR_10390: Leu/Ile/Val-binding protein [K01999]
AFR_04755: extracellular ligand-binding receptor [K01999]
AFR_20400: Leu/Ile/Val-binding protein [K01999]
AFR_18310: putative branched-chain amino acid ABC transporter substrate-binding protein [K01999]
AFR_38880: putative ABC transporter substrate-binding protein [K01999]
AFR_10395: MglC-like galactoside transport system permease protein [K01997]
AFR_38870: putative branched-chain amino acid ABC transporter permease [K01997]
AFR_18315: putative branched-chain amino acid ABC transporter permease [K01997]
AFR_38875: putative branched-chain amino acid ABC transporter permease [K01998]
AFR_10400: High-affinity branched-chain amino acid transport system permease protein livM [K01998]
AFR_18320: putative branched-chain amino acid ABC transporter permease [K01998]
AFR_10405: spermidine/putrescine import ATP-binding protein potA [K01995]
AFR_38860: putative ABC transporter ATP-binding protein [K01995]
AFR_18325: putative ABC transporter ATP-binding protein [K01995]
AFR_38865: putative ABC transporter ATP-binding protein [K01996]
AFR_10410: phosphate import ATP-binding protein pstB [K01996]
AFR_18330: putative ABC transporter ATP-binding protein [K01996]
AFR_36705: putative hydrolase [K13075; EC 3.1.1.81]
AFR_15735: hypothetical protein [K13075; EC 3.1.1.81]
AFR_26285: putative pectate lyase [K01728; EC 4.2.2.2]
AFR_17875: putative pectate lyase [K01728; EC 4.2.2.2]
AFR_15795: Pectate lyase/Amb allergen [K01728; EC 4.2.2.2]
AFR_19635: neutral zinc metalloprotease [K20273]
AFR_22960: fibronectin type III domain-containing protein [K20276]
AFR_11050: hypothetical protein [K20276]
AFR_40200: AMP-dependent synthetase and ligase [K01897; EC 6.2.1.3]
AFR_10195: long-chain acyl-CoA synthetase [K01897; EC 6.2.1.3]
AFR_38990: AMP-dependent synthetase and ligase [K01897; EC 6.2.1.3]
AFR_14615: AMP-dependent synthetase and ligase [K01897; EC 6.2.1.3]
AFR_26215: putative acyl-CoA synthetase [K01897; EC 6.2.1.3]
AFR_41610: Regulatory protein hlyX [K10914]
AFR_30270: cyclic nucleotide-binding protein [K10914]
AFR_09590: Anaerobic regulatory protein [K10914]
AFR_15290: mannan endo-1,4-beta-mannosidase [K01218; EC 3.2.1.78]
AFR_18915: putative glycosyl hydrolase [K01218; EC 3.2.1.78]
AFR_08995: putative GTP cyclohydrolase II [K01497; EC 3.5.4.25]
AFR_19715: putative GTP cyclohydrolase II [K01497; EC 3.5.4.25]
AFR_30520: diaminohydroxyphosphoribosylaminopyrimidine deaminase / 5-amino-6-(5-phosphoribosylamino)uracil reductase [K11752; EC 3.5.4.26, 1.1.1.193]
AFR_39230: hypothetical protein [K09936]
AFR_05030: putative ABC transporter substrate-binding protein [K15580]
AFR_05035: ABC transporter permease [K15581]
AFR_05040: ABC transporter permease [K15582]
AFR_05045: Dipeptide transport ATP-binding protein dppD [K15583]
AFR_05050: putative ABC transporter ATP-binding protein [K10823]
AFR_31935: family 5 extracellular solute-binding protein [K02035]
AFR_13980: family 5 extracellular solute-binding protein [K02035]
AFR_14610: putative ABC transporter substrate-binding protein [K02035]
AFR_22375: peptide/nickel transport system substrate-binding protein [K02035]
AFR_24245: peptide/nickel transport system substrate-binding protein [K02035]
AFR_41790: putative ABC transporter substrate-binding protein [K02035]
AFR_31945: ABC transporter permease [K02033]
AFR_13985: binding-protein-dependent transport systems inner membrane component [K02033]
AFR_14605: ABC transporter permease [K02033]
AFR_22370: putative D,D-dipeptide transport system permease protein ddpB [K02033]
AFR_24235: putative D,D-dipeptide transport system permease protein ddpB [K02033]
AFR_41785: ABC transporter permease [K02033]
AFR_31950: binding-protein-dependent transport systems inner membrane component [K02034]
AFR_13990: binding-protein-dependent transport system inner membrane protein [K02034]
AFR_14600: binding-protein-dependent transporters inner membrane component [K02034]
AFR_22365: peptide/nickel transport system permease protein [K02034]
AFR_24240: oligopeptide transport system permease AppC [K02034]
AFR_41795: ABC transporter permease [K02034]
AFR_41780: phosphate import ATP-binding protein pstB [K02031]
AFR_31955: putative ABC transporter ATP-binding protein [K02031]
AFR_13995: oligopeptide/dipeptide ABC transporter ATPase [K02031]
AFR_14595: oligopeptide/dipeptide ABC transporter ATPase [K02031]
AFR_22360: Glutathione import ATP-binding protein gsiA [K02031]
AFR_24230: Ribose import ATP-binding protein rbsA [K02031]
AFR_31940: Methionine import ATP-binding protein metN [K02032]
AFR_41775: putative peptide ABC transporter ATP-binding protein [K02032]
AFR_14590: putative ABC transporter ATP-binding protein [K02032]
AFR_37830: Inner membrane protein oxaA [K03217]
AFR_42985: preprotein translocase subunit YidC [K03217]
AFR_04420: preprotein translocase subunit SecE [K03073]
AFR_10580: preprotein translocase subunit SecG [K03075]
secY (AFR_04605): preprotein translocase subunit SecY [K03076]
AFR_31055: putative preprotein translocase YajC subunit [K03210]
AFR_26775: preprotein translocase subunit SecA [K03070; EC 7.4.2.8]
AFR_05800: putative preprotein translocase SecA subunit [K03070; EC 7.4.2.8]
AFR_36435: signal recognition particle-docking protein FtsY [K03110]
AFR_36370: signal recognition particle protein [K03106; EC 3.6.5.4]
AFR_15205: phospholipase C [K01114; EC 3.1.4.3]
AFR_18395: subtilin biosynthesis protein spaB [K20483; EC 3.13.2.4]
